Tetrahydrofolate interconversion in Streptomyces benahoarensis

Class: One-carbon metabolism. Proteins placed by automatic annotation (unreviewed entries).

Member: glycine hydroxymethyltransferase (EC 2.1.2.1). Genes: glyA (FNZ23_26565, A0A553YGM0), glyA (FNZ23_13495, A0A553ZH26)
  (6R)-5,10-methylene-5,6,7,8-tetrahydrofolate + glycine + H2O = (6S)-5,6,7,8-tetrahydrofolate + L-serine [RHEA:15481]
Member: methylenetetrahydrofolate reductase (NADH) (EC 1.5.1.54); methylenetetrahydrofolate reductase [NAD(P)H] (EC 1.5.1.20). Genes: metF (FNZ23_23500, A0A553YWD4)
  (6S)-5-methyl-5,6,7,8-tetrahydrofolate + NAD(+) = (6R)-5,10-methylene-5,6,7,8-tetrahydrofolate + NADH + H(+) [RHEA:19821]
Member: methylenetetrahydrofolate dehydrogenase (NADP(+)) (EC 1.5.1.5); methenyltetrahydrofolate cyclohydrolase (EC 3.5.4.9). Genes: folD (FNZ23_13505, A0A553ZH46)
  (6R)-5,10-methylene-5,6,7,8-tetrahydrofolate + NADP(+) = (6R)-5,10-methenyltetrahydrofolate + NADPH [RHEA:22812]
  (6R)-5,10-methenyltetrahydrofolate + H2O = (6R)-10-formyltetrahydrofolate + H(+) [RHEA:23700]
